UDP-N-acetyl-alpha-D-glucosamine biosynthesis in Chamaesiphon minutus PCC 6605

Class: Nucleotide-sugar biosynthesis. Proteins placed by automatic annotation (unreviewed entries).

Sub-pathway: UDP-N-acetyl-alpha-D-glucosamine from N-acetyl-alpha-D-glucosamine 1-phosphate
Step 1 of 1: UDP-N-acetylglucosamine diphosphorylase (EC 2.7.7.23); glucosamine-1-phosphate N-acetyltransferase (EC 2.3.1.157). Genes: glmU (Cha6605_2954, K9UHR0)
  N-acetyl-alpha-D-glucosamine 1-phosphate + UTP + H(+) = UDP-N-acetyl-alpha-D-glucosamine + diphosphate [RHEA:13509]
  alpha-D-glucosamine 1-phosphate + acetyl-CoA = N-acetyl-alpha-D-glucosamine 1-phosphate + CoA + H(+) [RHEA:13725]
